Lysosome - Maribacter sp. HTCC2170
KEGG pathway fbc04142
Organism: Maribacter sp. HTCC2170 (Prokaryotes > Bacteria > Bacteroidota > Maribacter)
Derived from the reference map by orthology, which does not show that the pathway is active here.
Class: Cellular Processes > Transport and catabolism

Lysosomes are membrane-delimited organelles in animal cells serving as the cell's main digestive compartment to which all sorts of macromolecules are delivered for degradation. They contain more than 40 hydrolases in an acidic environment (pH of about 5). After synthesis in the ER, lysosomal enzymes are decorated with mannose-6-phosphate residues, which are recognized by mannose-6-phosphate receptors in the trans-Golgi network. They are packaged into clathrin-coated vesicles and are transported to late endosomes. Substances for digestion are acquired by the lysosomes via a series of processes including endocytosis, phagocytosis, and autophagy.

## Genes
  FB2170_01407: putative alpha-L-fucosidase [K01206; EC 3.2.1.51]
  FB2170_02090: putative lipoprotein [K01206; EC 3.2.1.51]
  FB2170_02105: hypothetical protein [K01206; EC 3.2.1.51]
  FB2170_02140: hypothetical protein [K01206; EC 3.2.1.51]
  FB2170_02145: alpha-L-fucosidase [K01206; EC 3.2.1.51]
  FB2170_03365: alpha-L-fucosidase [K01206; EC 3.2.1.51]
  FB2170_04995: putative exported alpha-L-fucosidase protein [K01206; EC 3.2.1.51]
  FB2170_00805: beta-N-acetylhexosaminidase [K12373; EC 3.2.1.52]
  FB2170_06085: beta-N-acetylhexosaminidase [K12373; EC 3.2.1.52]
  FB2170_13933: beta-hexosaminidase precursor [K12373; EC 3.2.1.52]
  FB2170_03925: secreted sialidase [K01186; EC 3.2.1.18]
  FB2170_04925: putative neuramidase [K01186; EC 3.2.1.18]
  FB2170_09821: mucin-desulfating sulfatase (N-acetylglucosamine-6-sulfatase) [K01137; EC 3.1.6.14]
  FB2170_01941: iduronate-2-sulfatase [K01136; EC 3.1.6.13]
  FB2170_06815: iduronate-2-sulfatase [K01136; EC 3.1.6.13]
  FB2170_14753: sulfatase family protein [K01565; EC 3.10.1.1]
  FB2170_15418: heparan N-sulfatase [K01565; EC 3.10.1.1]
  FB2170_03145: asparaginase precursor [K01444; EC 3.5.1.26]
